Tyrosine Biosynthesis (PW400721)

Organism: Bacteroides pyogenes DSM 20611 = JCM 6294
Category: Metabolic
Propagated by homology from PW000806

Summary:
Tyrosine is one of the amino acid used in protein synthesis. The tyrosine biosynthesis pathways is connected with the chorismate biosynthesis pathway. Chorismate biosynthesis produce the chorismate, which can further be converted to prephenate by T-protein. Combined with cofactor, NAD, prephenate has been further converted to 4-Hydroxyphenylpyruvic acid by T-protein with generated NADH and carbon dioxide. Tyrosine aminotransferase catalyzes 4-Hydroxyphenylpyruvic acid to tyrosine, and also converts glutamic acid to oxoglutaric acid. Tyrosine will be further catalyzed into various molecules such as 2-iminoacetate, p-Cresol, 5'Deoxyadenosine and L-Methionine; or it will be exported from cell via the lysine exporter.

Proteins:
Adenosylmethionine-8-amino-7-oxononanoate aminotransferase; Glucose-1-phosphatase

Genes in the diagram:
JCM6294_313, JCM6294_1243, bioA, JCM6294_3814, JCM6294_791

Compounds and other labels in the diagram:
2-iminoacetate; 4-Hydroxyphenylpyruvic acid; 5'-Deoxyadenosine; Carbon dioxide; Chorismate; Hydrogen Ion; L-Glutamic acid; L-Methionine; L-Tyrosine; NAD; NADH; NADP; NADPH; O-Phosphotyrosine; Oxoglutaric acid; p-Cresol; Phosphate; Prephenate; Protein; S-Adenosylmethionine; Thiazole; Water